L-serine biosynthesis in Caballeronia temeraria

Class: Amino-acid biosynthesis. Proteins placed by automatic annotation (unreviewed entries).

Sub-pathway: L-serine from 3-phospho-D-glycerate
Step 2 of 3: phosphoserine transaminase (EC 2.6.1.52). Genes: serC (AWB76_04305, A0A158BJ53)
  O-phospho-L-serine + 2-oxoglutarate = 3-phosphooxypyruvate + L-glutamate [RHEA:14329]
  4-(phosphooxy)-L-threonine + 2-oxoglutarate = (R)-3-hydroxy-2-oxo-4-phosphooxybutanoate + L-glutamate [RHEA:16573]
Step 3 of 3: phosphoserine phosphatase (EC 3.1.3.3). Genes: AWB76_03499 (A0A158B2Q6)
  O-phospho-L-serine + H2O = L-serine + phosphate [RHEA:21208]
  O-phospho-D-serine + H2O = D-serine + phosphate [RHEA:24873]
